Follicle stimulating hormone (FSH) signaling
Organism: Bos taurus. WikiPathways WP2035.
This pathway was inferred from Homo sapiens pathway WP2035.gpml (WP2035_r141726) with a 100.0% conversion rate.
Classified as: gonadtroph; follicle-stimulating hormone signaling pathway; granulosa cell

The Follicle Stimulating Hormone (FSH) is an anterior pituitary gonadotropin belonging to the family of glycoprotein hormones that includes thyroid stimulating hormone (TSH), Leutinizing Hormone (LH) and Chorionic Gonadotropin. FSH controls the growth and maturation of follicles in the females and spermatogenesis in males. FSH is a heterodimer and shares a common alpha sub-unit with the other glycoprotein hormones in its family and has a specific beta subunit that confers receptor specificity and biological activity to the hormone. FSH acts through the FSH receptor (FSHR), a G protein coupled receptor  that is expressed exclusively on the granulosa cells of ovaries and Sertoli cells of the testis  in humans. FSH signaling involves activation of adenylyl cyclase activity and the increased production of cAMP. This activates the cAMP dependent protein kinases such as PKA, PKB and PKC that, in turn, lead to the phosphorylation of specific transcription factors such as cAMP response element binding protein (CREB) and Forkhead box protein O1 (FOXO1). In addition to activation of PI3K/Akt module, PKA also induces p38 mapk which, in turn, controls other kinase cascades. Activated Akt also induces the mTOR axis that stimulates mRNA translation by phosphorylating p70 S6 kinase and, consequently, the 40 S ribosomal protein S6 that results in the activation of eukaryotic initiation factor (eIF) 4E. It also indirectly aids in the activation of extracellular signal-regulated protein kinases (ERKs). FSH induces important genes required for steroidogenesis as well as growth and maturation of germ cells. The important target genes include aromatase (CYP19A1), the lutenizing hormone receptor (LHR) and the vascular endothelial growth factor (VEGF).

Please access this pathway at NetSlim database.
If you use this pathway, please cite following paper: Telikicherla, D., Ambekar, A., Palapetta, S. M., Dwivedi, S. B., Raju, R., Sharma, J., Prasad, T. S. K., Ramachandra, Y. L., Mohan, S. S., Maharudraiah, J., Mukherjee, S. and Pandey, A. (2011). A comprehensive curated resource for Follicle Stimulating Hormone signaling. BMC Research Notes. 4, 408.

How the pathway is wired (the order is not curated; it follows the arrows of the diagram):
1. FSHR {P} -> TSC2 {P} (dashed line)
2. TSC2 {P} -> RHEB (dashed line)
3. RHEB -> AKT1 {P} (dashed line)
4. AKT1 {P} -> FOXO1 {P} (dashed line)
5. AKT1 {P} -> MTOR {P} (dashed line)
6. MTOR {P} -> RPS6KB2 {P} + RPS6KB1 {DeP} (dashed line)
7. MTOR {P} -> SGK1 {P} (dashed line)
8. MTOR {P} -> EIF4EBP1 {P} (dashed line)
9. RPS6KB2 {P} -> RPS6 {P} (dashed line)
10. FSHR -> APPL1
11. FSHR -> SRC {P} (dashed line)
12. FSHR -> PRKACA (dashed line)
13. SRC {P} -> RAF1 {P} (dashed line)
14. RAF1 {P} -> MAPK3 {P} (dashed line)
15. PRKACA -> H3-4 {P}
16. PRKACA -> MAPK14 {P} (dashed line)
17. PRKACA -> CREB1 {P} (dashed line)
18. CREB1 {P} drives transcription or translation of CYP19A1 RNA
19. CREB1 {P} drives transcription or translation of AREG RNA
20. CREB1 {P} drives transcription or translation of BDNF RNA
21. CYP19A1 RNA -> Steroidogenesis (dashed line)
22. GRK6 -> FSHR {P}
23. RPS6KB1 {DeP} -> RPS6 {P} (dashed line)
24. MAPK1 {P} -> PRKCA (dashed line)

Also drawn, without a connecting line: CGA

Members (27): MAPK1, FSHB, FSHR, CGA, MAPK3, AKT1, RPS6, TSC2, CREB1, H3-4, RPS6KB1, FOXO1, MAPK14, GRK6, RPS6KB2, RAF1, EIF4EBP1, SRC, SGK1, MTOR, APPL1, PRKCA, CYP19A1, PRKACA, BDNF, RHEB, AREG

Diagram labels: Legend; Protein; mRNA; Enzyme complex; Protein-protein interaction; Leads to through unknown mechanism; Positive regulation of gene expression; Phosphorylation; Induced catalysis; Induced activation
References:
- Telikicherla, D. et al. (2011) A comprehensive curated resource for Follicle Stimulating Hormone signaling. BMC Research Notes. 4, 408.. PMID 21996254